MapMan bin: Chromatin organisation > post-translational histone modification > histone lysine methylation > COMPASS histone trimethylation complex > component WDR5
Species: Daucus carota
Database: MapMan bin assignment (PLAZA 5.0)
Identifier: 12.3.3.1.3
Parent bin: Chromatin organisation > post-translational histone modification > histone lysine methylation > COMPASS histone trimethylation complex

Genes assigned to this bin (2):
- DCAR_012486
- DCAR_010766
